Coenzyme A biosynthesis in Microbispora cellulosiformans

Class: Cofactor biosynthesis. Proteins placed by automatic annotation (unreviewed entries).

Sub-pathway: CoA from (R)-pantothenate
Step 1 of 5: pantothenate kinase (EC 2.7.1.33). Genes: coaX (F5972_33355, A0A5J5JV30), coaA (F5972_02975, A0A5J5KAQ9)
  (R)-pantothenate + ATP = (R)-4'-phosphopantothenate + ADP + H(+) [RHEA:16373]
Step 3 of 5: phosphopantothenoylcysteine decarboxylase (EC 4.1.1.36); phosphopantothenate--cysteine ligase (CTP) (EC 6.3.2.5). Genes: coaBC (F5972_09495, A0A5J5K6D0)
  N-[(R)-4-phosphopantothenoyl]-L-cysteine + H(+) = (R)-4'-phosphopantetheine + CO2 [RHEA:16793]
  (R)-4'-phosphopantothenate + L-cysteine + CTP = N-[(R)-4-phosphopantothenoyl]-L-cysteine + CMP + diphosphate + H(+) [RHEA:19397]
Step 4 of 5: pantetheine-phosphate adenylyltransferase (EC 2.7.7.3). Genes: coaD (F5972_21910, A0A5J5JZM8)
  (R)-4'-phosphopantetheine + ATP + H(+) = 3'-dephospho-CoA + diphosphate [RHEA:19801]
Step 5 of 5: dephospho-CoA kinase (EC 2.7.1.24). Genes: coaE (F5972_10250, A0A5J5K844)
  3'-dephospho-CoA + ATP = ADP + CoA + H(+) [RHEA:18245]
